MapMan bin: Lipid metabolism > fatty acid biosynthesis > endoplasmic reticulum-localized fatty acid elongase (FAE) system > fatty acid elongation complex > condensing enzyme activities > 3-ketoacyl-CoA synthase (KCS)
Species: Petunia axillaris
Database: MapMan bin assignment (PLAZA 5.0)
Identifier: 5.1.6.1.4.1
Parent bin: Lipid metabolism > fatty acid biosynthesis > endoplasmic reticulum-localized fatty acid elongase (FAE) system > fatty acid elongation complex > condensing enzyme activities

Genes assigned to this bin (23):
Peaxi162Scf00049g02410, Peaxi162Scf00049g02514, Peaxi162Scf00087g00513, Peaxi162Scf00104g00816, Peaxi162Scf00131g00715, Peaxi162Scf00131g00719, Peaxi162Scf00160g01765, Peaxi162Scf00170g00034, Peaxi162Scf00192g00085, Peaxi162Scf00251g00123, Peaxi162Scf00382g00061, Peaxi162Scf00382g00518, Peaxi162Scf00411g00062, Peaxi162Scf00467g00920, Peaxi162Scf00578g00068, Peaxi162Scf00608g00920, Peaxi162Scf00684g00326, Peaxi162Scf00788g00213, Peaxi162Scf00814g00227, Peaxi162Scf00922g00110, Peaxi162Scf00931g00022, Peaxi162Scf01164g00413, Peaxi162Scf01343g00117
